Organism: Rhodoferax aquaticus. Proteins placed by automatic annotation (unreviewed entries).

Sub-pathway: 7,8-dihydrofolate from 2-amino-4-hydroxy-6-hydroxymethyl-7,8-dihydropteridine diphosphate and 4-aminobenzoate
Step 1 of 2: dihydropteroate synthase (EC 2.5.1.15). Genes: folP (EXZ61_09200, A0A515ENS6)
  (7,8-dihydropterin-6-yl)methyl diphosphate + 4-aminobenzoate = 7,8-dihydropteroate + diphosphate [RHEA:19949]
Step 2 of 2: tetrahydrofolate synthase (EC 6.3.2.17); dihydrofolate synthase (EC 6.3.2.12). Genes: folC (EXZ61_06650, A0A515EMK3)
  (6S)-5,6,7,8-tetrahydrofolyl-(gamma-L-Glu)(n) + L-glutamate + ATP = (6S)-5,6,7,8-tetrahydrofolyl-(gamma-L-Glu)(n+1) + ADP + phosphate + H(+) [RHEA:10580]
  7,8-dihydropteroate + L-glutamate + ATP = 7,8-dihydrofolate + ADP + phosphate + H(+) [RHEA:23584]
  10-formyltetrahydrofolyl-(gamma-L-Glu)(n) + L-glutamate + ATP = 10-formyltetrahydrofolyl-(gamma-L-Glu)(n+1) + ADP + phosphate + H(+) [RHEA:51904]
  (6R)-5,10-methylenetetrahydrofolyl-(gamma-L-Glu)(n) + L-glutamate + ATP = (6R)-5,10-methylenetetrahydrofolyl-(gamma-L-Glu)(n+1) + ADP + phosphate + H(+) [RHEA:51912]

Sub-pathway: 5,6,7,8-tetrahydrofolate from 7,8-dihydrofolate
Step 1 of 1: dihydrofolate reductase (EC 1.5.1.3). Genes: EXZ61_14085 (A0A515ERC8)
  (6S)-5,6,7,8-tetrahydrofolate + NADP(+) = 7,8-dihydrofolate + NADPH + H(+) [RHEA:15009]

Not placed at a step:
Other members. Genes: folK (EXZ61_07270, A0A515EMY0)

Pathway: tetrahydrofolate biosynthesis (cofactor biosynthesis) in Rhodoferax aquaticus.
